Organism: Faecalibacterium prausnitzii. Proteins placed by automatic annotation (unreviewed entries).

Member: glucuronate isomerase (EC 5.3.1.12). Genes: uxaC (FPPS064S07_01642, A0A564UM77)
  D-glucuronate = D-fructuronate [RHEA:13049]
  aldehydo-D-galacturonate = keto-D-tagaturonate [RHEA:27702]
Member: mannonate dehydratase (EC 4.2.1.8). Genes: uxuA (FPPS064S07_02773, A0A329U4S2)
  D-mannonate = 2-dehydro-3-deoxy-D-gluconate + H2O [RHEA:20097]

Pathway: pentose and glucuronate interconversion (carbohydrate metabolism) in Faecalibacterium prausnitzii.
